Pathway: Cysteine and methionine metabolism - Macrococcus sp. IME1552
KEGG pathway macr00270
Organism: Macrococcus sp. IME1552 (Prokaryotes > Bacteria > Bacilli > Macrococcus)
The steps and any description are KEGG's general ones. This genome's genes are matched to them by orthology.
Class: Metabolism > Amino acid metabolism

Cysteine and methionine are sulfur-containing amino acids. Cysteine is synthesized from serine through different pathways in different organism groups. In bacteria and plants, cysteine is converted from serine (via acetylserine) by transfer of hydrogen sulfide. In animals, methionine-derived homocysteine is used as sulfur source and its condensation product with serine (cystathionine) is converted to cysteine. Cysteine is metabolized to pyruvate in multiple routes. Methionine is an essential amino acid, which animals cannot synthesize. In bacteria and plants, methionine is synthesized from aspartate. S-Adenosylmethionine (SAM), synthesized from methionine and ATP, is a methyl group donor in many important transfer reactions including DNA methylation for regulation of gene expression. SAM may also be used to regenerate methionine in the methionine salvage pathway.

[Methionine salvage pathway (module M00034, complete in this genome)]
1. L-Methionine => S-Adenosyl-L-methionine. Orthophosphate + Diphosphate + S-Adenosyl-L-methionine <=> ATP + L-Methionine + H2O (R00177, EC 2.5.1.6). Catalysed by S-adenosylmethionine synthetase: BHM04_01275.
2. S-Adenosyl-L-methionine => S-Adenosylmethioninamine. S-Adenosyl-L-methionine + H+ <=> S-Adenosylmethioninamine + CO2 (R00178, EC 4.1.1.50). Catalysed by S-adenosylmethionine decarboxylase: BHM04_00345.
3. S-Adenosylmethioninamine => 5'-Methylthioadenosine. S-Adenosylmethioninamine + Putrescine <=> 5'-Methylthioadenosine + Spermidine (R01920, EC 2.5.1.16). Catalysed by spermidine synthase: BHM04_00340.
4. 5'-Methylthioadenosine => 5-Methylthio-D-ribose. 5'-Methylthioadenosine + H2O <=> Adenine + 5-Methylthio-D-ribose (R01401, EC 3.2.2.9). Catalysed by adenosylhomocysteine nucleosidase: BHM04_02715.
5. 5-Methylthio-D-ribose => S-Methyl-5-thio-D-ribose 1-phosphate. ATP + 5-Methylthio-D-ribose <=> ADP + S-Methyl-5-thio-D-ribose 1-phosphate (R04143, EC 2.7.1.100). Catalysed by 5-methylthioribose kinase: BHM04_11635.
Alternative to steps 4-5: 5'-Methylthioadenosine => S-Methyl-5-thio-D-ribose 1-phosphate. 5'-Methylthioadenosine + Orthophosphate <=> Adenine + S-Methyl-5-thio-D-ribose 1-phosphate (R01402, EC 2.4.2.28). Catalysed by purine-nucleoside/S-methyl-5'-thioadenosine phosphorylase / adenosine deaminase: BHM04_05645.
6. S-Methyl-5-thio-D-ribose 1-phosphate <=> S-Methyl-5-thio-D-ribulose 1-phosphate (R04420, EC 5.3.1.23). Catalysed by methylthioribose-1-phosphate isomerase: BHM04_11630.
7. S-Methyl-5-thio-D-ribulose 1-phosphate => 2,3-Diketo-5-methylthiopentyl-1-phosphate. S-Methyl-5-thio-D-ribulose 1-phosphate <=> 2,3-Diketo-5-methylthiopentyl-1-phosphate + H2O (R07392, EC 4.2.1.109). Catalysed by methylthioribulose-1-phosphate dehydratase: BHM04_11600.
8. 2,3-Diketo-5-methylthiopentyl-1-phosphate <=> 2-Hydroxy-3-keto-5-methylthiopentenyl-1-phosphate (R07393, EC 5.3.2.5). Catalysed by 2,3-diketo-5-methylthiopentyl-1-phosphate enolase: BHM04_11610.
9. 2-Hydroxy-3-keto-5-methylthiopentenyl-1-phosphate => 1,2-Dihydroxy-5-(methylthio)pent-1-en-3-one. 2-Hydroxy-3-keto-5-methylthiopentenyl-1-phosphate + H2O <=> 1,2-Dihydroxy-5-(methylthio)pent-1-en-3-one + Orthophosphate (R07394, EC 3.1.3.87). Catalysed by 2-hydroxy-3-keto-5-methylthiopentenyl-1-phosphate phosphatase: BHM04_11605.
10. 1,2-Dihydroxy-5-(methylthio)pent-1-en-3-one => 4-Methylthio-2-oxobutanoic acid. 1,2-Dihydroxy-5-(methylthio)pent-1-en-3-one + Oxygen <=> 4-Methylthio-2-oxobutanoic acid + Formate (R07364, EC 1.13.11.54). Catalysed by 1,2-dihydroxy-3-keto-5-methylthiopentene dioxygenase: BHM04_11595.
11. 4-Methylthio-2-oxobutanoic acid <=> L-Methionine. L-Glutamine + 4-Methylthio-2-oxobutanoic acid <=> 2-Oxoglutaramate + L-Methionine (R12507, EC 2.6.1.117). Catalysed by L-glutamine---4-(methylsulfanyl)-2-oxobutanoate aminotransferase: BHM04_09315.

[Cysteine biosynthesis, methionine => cysteine (module M00609, complete in this genome)]
1. L-Methionine => S-Adenosyl-L-methionine. Reaction R00177 (BHM04_01275), as in step 1 of module M00034.
2. S-Adenosyl-L-methionine <=> S-Adenosyl-L-homocysteine (R10404, EC 2.1.1.-). Catalysed by putative AdoMet-dependent methyltransferase: BHM04_11965.
3. S-Adenosyl-L-homocysteine => S-Ribosyl-L-homocysteine. S-Adenosyl-L-homocysteine + H2O <=> S-Ribosyl-L-homocysteine + Adenine (R00194, EC 3.2.2.9). Catalysed by adenosylhomocysteine nucleosidase: BHM04_02715.
4. S-Ribosyl-L-homocysteine => L-Homocysteine. S-Ribosyl-L-homocysteine <=> (S)-4,5-Dihydroxypentane-2,3-dione + L-Homocysteine (R01291, EC 4.4.1.21). Catalysed by S-ribosylhomocysteine lyase: BHM04_11950.
5. L-Homocysteine => L-Cystathionine. O-Acetyl-L-serine + L-Homocysteine <=> L-Cystathionine + Acetate (R10305, EC 2.5.1.134). Catalysed by cystathionine beta-synthase (O-acetyl-L-serine): BHM04_11960.
6. L-Cystathionine <=> L-Cysteine. L-Cystathionine + H2O <=> L-Cysteine + Ammonia + 2-Oxobutanoate (R01001, EC 4.4.1.1). Catalysed by cystathionine gamma-lyase / homocysteine desulfhydrase: BHM04_11955.

[Cysteine biosynthesis, serine => cysteine (module M00021, complete in this genome)]
1. L-Serine <=> O-Acetyl-L-serine. L-Serine + Acetyl-CoA <=> O-Acetyl-L-serine + CoA (R00586, EC 2.3.1.30). Catalysed by serine O-acetyltransferase: BHM04_11310.
2. O-Acetyl-L-serine + Hydrogen sulfide => L-Cysteine. O-Acetyl-L-serine + Hydrogen sulfide <=> L-Cysteine + Acetate (R00897, EC 2.5.1.47). Catalysed by cysteine synthase: BHM04_11145.

[Methionine biosynthesis, aspartate => homoserine => methionine (module M00017, partly present)]
1. L-Aspartate => 4-Phospho-L-aspartate. ATP + L-Aspartate <=> ADP + 4-Phospho-L-aspartate (R00480, EC 2.7.2.4). Catalysed by aspartate kinase: BHM04_03900, BHM04_04520.
2. 4-Phospho-L-aspartate => L-Aspartate 4-semialdehyde. L-Aspartate 4-semialdehyde + Orthophosphate + NADP+ <=> 4-Phospho-L-aspartate + NADPH + H+ (R02291, EC 1.2.1.11). Catalysed by aspartate-semialdehyde dehydrogenase: BHM04_03895.
3. L-Aspartate 4-semialdehyde <=> L-Homoserine. L-Homoserine + NAD+ <=> L-Aspartate 4-semialdehyde + NADH + H+ (R01773, EC 1.1.1.3). Catalysed by homoserine dehydrogenase: BHM04_04515. Alternatively: L-Homoserine + NADP+ <=> L-Aspartate 4-semialdehyde + NADPH + H+ (R01775, EC 1.1.1.3). Catalysed by homoserine dehydrogenase: BHM04_04515.
4. L-Homoserine <=> O-Succinyl-L-homoserine. Succinyl-CoA + L-Homoserine <=> CoA + O-Succinyl-L-homoserine (R01777, EC 2.3.1.46). Catalysed by homoserine O-succinyltransferase/O-acetyltransferase: BHM04_09890.
5. O-Succinyl-L-homoserine => L-Cystathionine. Reaction R03260. No gene is listed for this step.
6. From the product of step 3: L-Homoserine => O-Phospho-L-homoserine. ATP + L-Homoserine <=> ADP + O-Phospho-L-homoserine (R01771, EC 2.7.1.39). Catalysed by homoserine kinase: BHM04_04505.
7. O-Phospho-L-homoserine => L-Cystathionine. Reaction R13363. No gene is listed for this step.
8. L-Cystathionine => L-Homocysteine. L-Cystathionine + H2O <=> L-Homocysteine + Ammonia + Pyruvate (R01286, EC 4.4.1.13). Catalysed by cysteine-S-conjugate beta-lyase: BHM04_01745.
9. L-Homocysteine => L-Methionine. Reaction R00946 or R04405. No gene is listed for this step.

[Further reactions]
S-Adenosyl-L-methionine => S-Adenosyl-L-homocysteine. S-Adenosyl-L-methionine + DNA cytosine <=> S-Adenosyl-L-homocysteine + 5-Methylcytosine in DNA (R04858, EC 2.1.1.37). Catalysed by DNA (cytosine-5)-methyltransferase 1: BHM04_01400, BHM04_01405, BHM04_01410.
1,2-Dihydroxy-5-(methylthio)pent-1-en-3-one => 3-(Methylthio)propanoate. 1,2-Dihydroxy-5-(methylthio)pent-1-en-3-one + Oxygen <=> 3-(Methylthio)propanoate + Formate + CO (R07363, EC 1.13.11.53). Catalysed by 1,2-dihydroxy-3-keto-5-methylthiopentene dioxygenase: BHM04_11595.
L-Homoserine => O-Acetyl-L-homoserine. Acetyl-CoA + L-Homoserine <=> CoA + O-Acetyl-L-homoserine (R01776, EC 2.3.1.31). Catalysed by homoserine O-succinyltransferase/O-acetyltransferase: BHM04_09890.
2-Oxobutanoate <=> (S)-2-Aminobutanoate. (S)-2-Aminobutanoate + 2-Oxoglutarate <=> 2-Oxobutanoate + L-Glutamate (R10991, EC 2.6.1.42). Catalysed by branched-chain amino acid aminotransferase: BHM04_11450.
L-Cysteine <=> Pyruvate. L-Cysteine + H2O <=> Hydrogen sulfide + Pyruvate + Ammonia (R00782, EC 4.4.1.1, 4.4.1.13). Catalysed by cysteine-S-conjugate beta-lyase: BHM04_01745; cystathionine gamma-lyase / homocysteine desulfhydrase: BHM04_11955.
3-Sulfino-L-alanine => 3-Sulfinylpyruvate. 3-Sulfino-L-alanine + 2-Oxoglutarate <=> 3-Sulfinylpyruvate + L-Glutamate (R02619, EC 2.6.1.1). Catalysed by aspartate aminotransferase: BHM04_03595.
Mercaptopyruvate => 3-Mercaptolactate. 3-Mercaptolactate + NAD+ <=> Mercaptopyruvate + NADH + H+ (R03104, EC 1.1.1.27). Catalysed by L-lactate dehydrogenase: BHM04_09430.
Mercaptopyruvate => Pyruvate. Mercaptopyruvate + Thioredoxin <=> Hydrogen sulfide + Pyruvate + Thioredoxin disulfide (R03105, EC 2.8.1.2). Catalysed by thiosulfate/3-mercaptopyruvate sulfurtransferase: BHM04_03675.
L-Cysteine <=> Mercaptopyruvate. L-Cysteine + 2-Oxoglutarate <=> Mercaptopyruvate + Glutamate (R00896, EC 2.6.1.1). Catalysed by aspartate aminotransferase: BHM04_03595.
L-Cysteate <=> 3-Sulfopyruvate. L-Cysteate + 2-Oxoglutarate <=> 3-Sulfopyruvate + L-Glutamate (R02433, EC 2.6.1.1). Catalysed by aspartate aminotransferase: BHM04_03595.
L-Cystine => Thiocysteine. L-Cystine + H2O <=> Pyruvate + Ammonia + Thiocysteine (R02408, EC 4.4.1.1, 4.4.1.13). Catalysed by cysteine-S-conjugate beta-lyase: BHM04_01745; cystathionine gamma-lyase / homocysteine desulfhydrase: BHM04_11955.
L-Serine => Dehydroalanine. L-Serine <=> Dehydroalanine + H2O (R00590, EC 4.3.1.17). Catalysed by L-serine dehydratase: BHM04_05160, BHM04_05165.
O-Phospho-L-serine => L-Cysteine. O-Phospho-L-serine + Hydrogen sulfide <=> L-Cysteine + Orthophosphate (R07274, EC 2.5.1.47). Catalysed by cysteine synthase: BHM04_11145.
L-Methionine S-oxide => L-Methionine. L-Methionine + Thioredoxin disulfide + H2O <=> L-Methionine S-oxide + Thioredoxin (R02025, EC 1.8.4.14). Catalysed by L-methionine (R)-S-oxide reductase: BHM04_01920.
(2R)-3-Sulfolactate <=> 3-Sulfopyruvate. (2R)-3-Sulfolactate + NAD+ <=> 3-Sulfopyruvate + NADH + H+ (R07136, EC 1.1.1.37). Catalysed by malate dehydrogenase: BHM04_02065.

[Compounds on the reference map, across all species]
S-Adenosyl-L-methionine; S-Adenosyl-L-homocysteine; Pyruvate; L-Alanine; L-Aspartate; Glutathione; Sulfate; L-Serine; L-Methionine; Sulfite; L-Cysteine; 2-Oxobutanoate; L-Homocysteine; 5'-Methylthioadenosine; 3-Phospho-D-glycerate; L-Homoserine; Hydrogen sulfide; Methanethiol; L-Aspartate 4-semialdehyde; L-Cystine; L-Cysteate; 3-Sulfino-L-alanine; D-Cysteine; Mercaptopyruvate; O-Acetyl-L-serine; O-Phospho-L-serine; O-Acetyl-L-homoserine; O-Phospho-L-homoserine; O-Succinyl-L-homoserine; S-Adenosylmethioninamine; 4-Methylthio-2-oxobutanoic acid; 1-Aminocyclopropane-1-carboxylate; L-Homocystine; Thiocysteine; Dehydroalanine; L-Cystathionine; (S)-2-Aminobutanoate; L-Methionine S-oxide; 4-Phospho-L-aspartate; 5-Methylthio-D-ribose; N-Formylmethionine; 3-Phosphonooxypyruvate; S-Inosyl-L-homocysteine; S-Ribosyl-L-homocysteine; S-Methyl-5-thio-D-ribose 1-phosphate; S-Methyl-5-thio-D-ribulose 1-phosphate; Nicotianamine; Aminoacyl-L-methionine; S-Glutathionyl-L-cysteine; 3-Sulfinylpyruvate; 3-Sulfopyruvate; 3-Mercaptolactate; S-Sulfo-L-cysteine; Ethylene; 3-(Methylthio)propanoate; Sulfur dioxide; 1-Deoxy-D-xylulose 5-phosphate; HSO3-; (S)-3-Sulfolactate; (2R)-3-Sulfolactate; 1,2-Dihydroxy-5-(methylthio)pent-1-en-3-one; 2,3-Diketo-5-methylthiopentyl-1-phosphate; 2-Hydroxy-3-keto-5-methylthiopentenyl-1-phosphate; N-Acyl-L-homoserine lactone; 5'-S-Methyl-5'-thioinosine; gamma-L-Glutamyl-L-2-aminobutyrate; Ophthalmate; S-Methyl-1-thio-D-xylulose 5-phosphate

[Modules complete in this genome]
Cysteine biosynthesis, serine => cysteine (M00021)
Methionine salvage pathway (M00034)
Cysteine biosynthesis, methionine => cysteine (M00609)

[Related pathways]
Glycolysis / Gluconeogenesis; Alanine, aspartate and glutamate metabolism; Glycine, serine and threonine metabolism; Valine, leucine and isoleucine biosynthesis; Taurine and hypotaurine metabolism; Glutathione metabolism; Pyruvate metabolism; Propanoate metabolism; Pantothenate and CoA biosynthesis; Terpenoid backbone biosynthesis; Sulfur metabolism
